Pathway: Base excision repair - Thermothelomyces thermophilus
KEGG pathway mtm03410
Organism: Thermothelomyces thermophilus (Eukaryotes > Fungi > Ascomycetes > Sordariomycetes)
The steps and any description are KEGG's general ones. This genome's genes are matched to them by orthology.
Class: Genetic Information Processing > Replication and repair

## Genes
* MYCTH_2297044: hypothetical protein [K03660; EC 3.2.2.-, 4.2.99.18]
* MYCTH_2300528: hypothetical protein [K10773; EC 3.2.2.-, 4.2.99.18]
* MYCTH_2295812: hypothetical protein [K03648; EC 3.2.2.27]
* MYCTH_2027194: DNA glycosylase-like protein [K03575; EC 3.2.2.31]
* MYCTH_2019108: hypothetical protein [K20813; EC 3.2.2.29]
* MYCTH_114166: hypothetical protein [K10771; EC 3.1.11.2]
* MYCTH_2093327: hypothetical protein [K08073; EC 3.1.3.32, 2.7.1.78]
* MYCTH_2310031: hypothetical protein [K10862; EC 3.1.4.-]
* MYCTH_2132970: hypothetical protein [K10798; EC 2.4.2.-]
* MYCTH_2310466: hypothetical protein [K10863; EC 3.6.1.70, 3.6.1.71, 3.6.1.72]
* MYCTH_2304990: hypothetical protein [K02332; EC 2.7.7.7]
* MYCTH_2301456: hypothetical protein [K02327; EC 2.7.7.7]
* MYCTH_2302249: hypothetical protein [K02328]
* MYCTH_2298705: hypothetical protein [K03504]
* MYCTH_2121306: hypothetical protein [K03505]
* MYCTH_2139989: hypothetical protein [K02324; EC 2.7.7.7]
* MYCTH_2300172: hypothetical protein [K02325; EC 2.7.7.7]
* MYCTH_2296073: hypothetical protein [K04802]
* MYCTH_2312776: hypothetical protein [K10754]
* MYCTH_2296782: hypothetical protein [K10755]
* MYCTH_2300696: hypothetical protein [K10755]
* MYCTH_2312770: hypothetical protein [K10756]
* MYCTH_2313161: hypothetical protein [K10756]
* MYCTH_2308790: hypothetical protein [K04799; EC 3.1.-.-]
* MYCTH_2303831: hypothetical protein [K10747; EC 6.5.1.1, 6.5.1.6, 6.5.1.7]
* MYCTH_2139555: hypothetical protein [K10563; EC 3.2.2.23, 4.2.99.18]
* MYCTH_2302825: hypothetical protein [K01247; EC 3.2.2.21]
